EMBL GEMs Mycoplasma lipofaciens ATCC 35015: genome-scale metabolic model of Mycoplasma lipofaciens ATCC 35015
Built automatically with CarveMe from the RefSeq genome (Machado et al. 2018, PMID 30192979).

The model has 509 reactions, 441 metabolites and 113 genes. Metabolites by compartment: cytosol 312, extracellular space 67, periplasm 62.
The model file names no subsystems; reactions are grouped by the subsystem or pathway that their identifiers have in BiGG, VMH, KEGG or MetaCyc, so a group may be only a fragment of its pathway.

Subsystems (reactions, genes):
- Glycerophospholipid metabolism: 86, 7
- Exchange and demand reactions: 67, 0
- Nucleotide Salvage Pathway: 45, 19
- Transport, Inner Membrane: 44, 10
- Transport: 39, 9
- Alternate Carbon Metabolism: 37, 20
- Cofactor and Prosthetic Group Biosynthesis: 28, 10
- Transport, extracellular: 23, 2
- Glycolysis / Gluconeogenesis: 16, 17
- Transport, Outer Membrane Porin: 13, 0
- Cell Envelope Biosynthesis: 12, 1
- Reactions with no subsystem: 8, 3
- Folate Metabolism: 7, 4
- Pentose phosphate pathway: 7, 7
- Methionine Metabolism: 6, 3
- Inorganic Ion Transport and Metabolism: 6, 2
- Pyruvate metabolism: 5, 4
- Murein Recycling: 4, 1
- Nucleotide Metabolism: 3, 2
- Glycine and Serine Metabolism: 3, 2
- Alanine and Aspartate Metabolism: 3, 2
- Butanoate metabolism: 3, 1
- Sterol Biosynthesis: 3, 0
- TCA cycle: 2, 1
- Cysteine Metabolism: 2, 2
- Aromatic Compound degradation: 2, 0
- Glycerolipid Synthesis: 2, 1
- Purine and Pyrimidine Biosynthesis: 2, 2
- Pyrimidine metabolism: 2, 2
- Nucleotides and nucleic acids: 2, 0
- Biomass and maintenance functions: 2, 3
- Gluconeogenesis: 2, 0
- Glycine, serine, alanine, and threonine metabolism: 2, 1
- Membrane Lipid Metabolism: 1, 0
- Citric Acid Cycle: 1, 0
- Sulfur metabolism: 1, 0
- Threonine and Lysine Metabolism: 1, 0
- Nitrogen metabolism: 1, 1
- Fructose and mannose metabolism: 1, 1
- Phosphate and sulfur: 1, 0
- Membrane bioenergetics: 1, 0
- Galactose metabolism: 1, 0
- Glycerolipid metabolism: 1, 1
- Glyoxylate Metabolism: 1, 0
- Polyprenyl Metabolism: 1, 0
- NAD Metabolism: 1, 1
- Nicotinate and nicotinamide metabolism: 1, 1
- Arginine and proline metabolism: 1, 1
- Amino Acid Metabolism: 1, 0
- Anaplerotic Reactions: 1, 1
- Histidine metabolism: 1, 1
- Alanine, aspartate and glutamate metabolism: 1, 1
- Glyoxylate and dicarboxylate metabolism: 1, 1
- Oxidative Phosphorylation: 1, 3

Biomass reaction Biomass reaction: 0.000215957 10-Formyltetrahydrofolate + 0.497466 L-Alanine + 0.000215957 S-Adenosyl-L-methionine + 0.286451 L-Arginine + 0.233442 L-Asparagine + 0.233442 L-Aspartate + 52.4155 ATP + 0.00504062 Calcium + 0.00504062 Chloride + 0.000557809 Coenzyme A + 9.68419e-05 Co2+ + 0.129292 CTP + 0.000686609 Cu2+ + 0.0886878 L-Cysteine + 0.0253397 DATP + 0.0261638 DCTP + 0.0261638 DGTP + 0.0253397 DTTP + 0.000215957 Flavin adenine dinucleotide oxidized + 0.00650293 Fe2+ + 0.00756142 Fe3+ + 0.254849 L-Glutamine + 0.254849 L-Glutamate + 0.59329 Glycine + 0.208303 GTP + 47.0666 H2O + 0.0917461 L-Histidine + 0.281354 L-Isoleucine + 0.189029 Potassium + 0.436303 L-Leucine + 0.332324 L-Lysine + 0.148832 L-Methionine + 0.00840103 Magnesium + 0.000215957 5,10-Methylenetetrahydrofolate + 0.000669178 Mn2+ + 9.68419e-05 Menaquinol 8 + 0.00177318 Nicotinamide adenine dinucleotide + 0.000432883 Nicotinamide adenine dinucleotide phosphate + 0.179414 L-Phenylalanine + 0.214074 L-Proline + 0.000215957 Pyridoxal 5'-phosphate + 0.000215957 Riboflavin + 0.208977 L-Serine + 0.004201 Sulfate + 0.000215957 5,6,7,8-Tetrahydrofolate + 0.000215957 Thiamine diphosphate + 0.245675 L-Threonine + 0.0550478 L-Tryptophan + 0.133541 L-Tyrosine + 0.0968419 Undecaprenyl-diphospho-N-acetylmuramoyl-(N-acetylglucosamine)-L-ala-D-glu-meso-2,6-diaminopimeloyl-D-ala-D-ala + 0.139553 UTP + 0.409798 L-Valine + 0.000330231 Zinc => 52.2462 ADP + 52.2462 H+ + 52.242 Phosphate + 0.749462 Diphosphate